Acetyl-CoA biosynthesis in Treponema peruense

Class: Metabolic intermediate biosynthesis. Proteins placed by automatic annotation (unreviewed entries).

Sub-pathway: acetyl-CoA from acetate
Step 1 of 2: acetate kinase (EC 2.7.2.1). Genes: ackA (IWA51_02865, A0A7T3V649)
  acetate + ATP = acetyl phosphate + ADP [RHEA:11352]
